Taurine biosynthesis in Acanthisitta chloris

Class: Organosulfur biosynthesis. Proteins placed by automatic annotation (unreviewed entries).

Sub-pathway: hypotaurine from L-cysteine
Step 1 of 2: cysteine dioxygenase (EC 1.13.11.20). Genes: N310_00350 (A0A091NGJ2)
  L-cysteine + O2 = 3-sulfino-L-alanine + H(+) [RHEA:20441]
